# RNA processing > organelle machinery > pre-mRNA splicing > plastidial RNA splicing

Organism: Sequoiadendron giganteum
Source: MapMan bin assignment (PLAZA 5.0)

RNA processing > organelle machinery > pre-mRNA splicing > plastidial RNA splicing > group-II intron splicing (10):
SEGI_29234, SEGI_16770, SEGI_31150, SEGI_21456, SEGI_20759, SEGI_30231, SEGI_31127, SEGI_39878, SEGI_14423, SEGI_10508

RNA processing > organelle machinery > pre-mRNA splicing > plastidial RNA splicing > splicing factor (OTP51) (1):
SEGI_31419

RNA processing > organelle machinery > pre-mRNA splicing > plastidial RNA splicing > splicing factor (HPE1) (1):
SEGI_33585

Identifier: 16.11.4.1
Parent bin: RNA processing > organelle machinery > pre-mRNA splicing
Child terms with annotated genes: RNA processing > organelle machinery > pre-mRNA splicing > plastidial RNA splicing > group-II intron splicing (10); RNA processing > organelle machinery > pre-mRNA splicing > plastidial RNA splicing > splicing factor (OTP51) (1); RNA processing > organelle machinery > pre-mRNA splicing > plastidial RNA splicing > splicing factor (HPE1) (1)
